Fatty acid activation in Thermosyntropha lipolytica DSM 11003
Subsystem of EMBL GEMs Thermosyntropha lipolytica DSM 11003, a genome-scale metabolic model of Thermosyntropha lipolytica DSM 11003. It holds 3 reactions and 3 genes.
The model file names no subsystems; reactions are grouped by the subsystem or pathway that their identifiers have in BiGG, VMH, KEGG or MetaCyc, so a group may be only a fragment of its pathway.

reaction | equation | compartment | EC | gene rule | PMID
Fatty acid  CoA ligase  hexadecanoate | ATP + CoA + Hexadecanoate (n-C16:0) -> AMP + Palmitoyl-CoA (n-C16:0CoA) + Diphosphate | cytosol | 6.2.1.3 | WP_073089858.1 or WP_073093031.1 or WP_084728312.1 | -
Fatty acid  CoA ligase  hexadecenoate | ATP + CoA + Hexadecenoate (n-C16:1) -> AMP + Hexadecenoyl-CoA (n-C16:1CoA) + Diphosphate | cytosol | - | WP_073089858.1 or WP_073093031.1 | -
Fatty acid  CoA ligase  octadecenoate | ATP + CoA + Octadecenoate (n-C18:1) -> AMP + Octadecenoyl-CoA (n-C18:1CoA) + Diphosphate | cytosol | - | WP_073089858.1 or WP_073093031.1 | -